Lipoprotein biosynthesis (N-acyl transfer) in Borreliella lanei

Class: Protein modification. Proteins placed by automatic annotation (unreviewed entries).

Member: apolipoprotein N-acyltransferase (EC 2.3.1.269). Genes: lnt (HNQ06_000469, A0A7W9ZB18)
  N-terminal S-1,2-diacyl-sn-glyceryl-L-cysteinyl-[lipoprotein] + a glycerophospholipid = N-acyl-S-1,2-diacyl-sn-glyceryl-L-cysteinyl-[lipoprotein] + a 2-acyl-sn-glycero-3-phospholipid + H(+) [RHEA:48228]
